Organism: Sideroxydans lithotrophicus ES-1, genome GCF_000025705.1 (Betaproteobacteria); 41 of 67 orthologous groups of one pathway present.

- DusA, tRNA-dihydrouridine synthase (COG0042; EC 1.3.1.91): SLIT_RS01430 (WP_013028432.1, 335 aa)
- MiaA, tRNA A37 N6-isopentenylltransferase MiaA (COG0324; EC 2.5.1.75): SLIT_RS06870 (WP_013029515.1, 341 aa)
- MiaB, tRNA A37 methylthiotransferase MiaB (COG0621; EC 2.8.4.3): SLIT_RS02275 (WP_150102919.1, 443 aa), SLIT_RS10160 (WP_013030159.1, 441 aa)
- TsaB, tRNA A37 threonylcarbamoyladenosine modification protein TsaB (COG1214): SLIT_RS11135 (WP_317623663.1, 241 aa)
- TsaC, tRNA A37 threonylcarbamoyladenosine synthetase subunit TsaC/SUA5/YrdC (COG0009; EC 2.7.7.87): SLIT_RS01450 (WP_013028436.1, 185 aa), SLIT_RS08145 (WP_013029760.1, 209 aa)
- TsaD, tRNA A37 threonylcarbamoyltransferase TsaD (COG0533; EC 2.3.1.234): SLIT_RS01710 (WP_013028489.1, 383 aa)
- TsaE, tRNA A37 threonylcarbamoyladenosine biosynthesis protein TsaE (COG0802): SLIT_RS05870 (WP_083775011.1, 168 aa)
- TcdA, tRNA A37 threonylcarbamoyladenosine dehydratase (COG1179): SLIT_RS01655 (WP_013028477.1, 246 aa)
- TrmB, tRNA G46 N7-methylase TrmB (COG0220; EC 2.1.1.33): SLIT_RS02030 (WP_013028548.1, 230 aa), SLIT_RS05075 (WP_013029152.1, 253 aa)
- TrmD, tRNA G37 N-methylase TrmD (COG0336; EC 2.1.1.228): SLIT_RS13670 (WP_013030860.1, 258 aa)
- MnmA, tRNA U34 2-thiouridine synthase MnmA/TrmU, contains the PP-loop ATPase domain (COG0482; EC 2.8.1.13): SLIT_RS04760 (WP_013029090.1, 361 aa)
- MnmC, tRNA U34 5-methylaminomethyl-2-thiouridine-forming methyltransferase MnmC (COG4121; EC 2.1.1.61): SLIT_RS06270 (WP_013029394.1, 611 aa)
- MnmE, tRNA U34 5-carboxymethylaminomethyl modifying GTPase MnmE/TrmE (COG0486): SLIT_RS14930 (WP_013031114.1, 447 aa)
- MnmG, tRNA U34 5-carboxymethylaminomethyl modifying enzyme MnmG/GidA (COG0445): SLIT_RS14925 (WP_013031113.1, 628 aa)
- PcnB, tRNA nucleotidyltransferase/poly(A) polymerase (COG0617; EC 2.7.7.72): SLIT_RS00825 (WP_150103029.1, 404 aa), SLIT_RS04725 (WP_013029083.1, 447 aa)
- QueA, S-adenosylmethionine:tRNA-ribosyltransferase-isomerase (queuine synthetase) (COG0809; EC 2.4.99.17): SLIT_RS04785 (WP_013029094.1, 340 aa)
- QueC, 7-cyano-7-deazaguanine synthase (queuosine biosynthesis) (COG0603; EC 6.3.4.20): SLIT_RS02595 (WP_013028663.1, 225 aa)
- QueD, 6-pyruvoyl-tetrahydropterin synthase (COG0720; EC 4.1.2.50): SLIT_RS11110 (WP_013030350.1, 146 aa)
- QueE, 7-carboxy-7-deazaguanine synthase NrdG/QueE (COG0602; EC:4.3.99.3): SLIT_RS02590 (WP_013028662.1, 218 aa)
- QueFC, NADPH-dependent 7-cyano-7-deazaguanine reductase QueF, C-terminal domain (COG0780; EC 1.7.1.13): SLIT_RS07255 (WP_013029596.1, 139 aa)
- QueG, Epoxyqueuosine reductase QueG (queuosine biosynthesis) (COG1600; EC 1.17.99.6): SLIT_RS05875 (WP_041421083.1, 355 aa)
- SelU, tRNA 2-selenouridine synthase SelU, contains rhodanese domain (COG2603; EC 2.5.1.-): SLIT_RS06525 (WP_013029445.1, 346 aa)
- SpoU, tRNA G18 (ribose-2'-O)-methylase SpoU (COG0566; EC 2.1.1.34): SLIT_RS07095 (WP_013029563.1, 247 aa), SLIT_RS08115 (WP_013029754.1, 261 aa)
- TadA, tRNA(Arg) A34 adenosine deaminase TadA (COG0590; EC 3.5.4.33): SLIT_RS09950 (WP_041421220.1, 158 aa)
- RluF, tRNA(Tyr)-35 pseudouridylate synthase RluF (COG1187): SLIT_RS02300 (WP_013028603.1, 243 aa), SLIT_RS04840 (WP_013029105.1, 180 aa), SLIT_RS06225 (WP_013029385.1, 241 aa), SLIT_RS06315 (WP_013029403.1, 280 aa), SLIT_RS14105 (WP_013030945.1, 272 aa)
- Tgt, Queuine/archaeosine tRNA-ribosyltransferase (COG0343; EC 2.4.2.29): SLIT_RS04790 (WP_013029095.1, 366 aa)
- TilS, tRNA(Ile)-lysidine synthase TilS/MesJ or tRNA-C32 2-thiocytidine synthase TtcA (COG0037; EC 6.3.4.19;EC 2.8.1.-): SLIT_RS00845 (WP_013028310.1, 284 aa), SLIT_RS06985 (WP_013029541.1, 445 aa)
- Trm4, tRNA-C34 or C48 C5-methylase Trm4/Trm9 (COG0144; EC:2.1.1.229;EC 2.1.1.-): SLIT_RS00055 (WP_013028151.1, 424 aa), SLIT_RS04685 (WP_013029075.1, 423 aa)
- Trm7, tRNA-C32/G34 (ribose-2'-O)-methylase Trm7 (COG0293; EC 2.1.1.205): SLIT_RS05295 (WP_013029196.1, 206 aa)
- TrmA, tRNA/tmRNA/rRNA uracil-C5-methylase, TrmA/RlmC/RlmD family (COG2265; EC 2.1.1.35;EC 2.1.1.189;EC 2.1.1.190): SLIT_RS11485 (WP_013030424.1, 432 aa)
- TrmJ, tRNA-C32,U32 (ribose-2'-O)-methylase TrmJ or a related methyltransferase (COG0565; EC 2.1.1.200): SLIT_RS11275 (WP_013030384.1, 254 aa)
- Dcm, tRNA-C38 C5-methylase DNMT2/TRDMT1 (COG0270; EC 2.1.1.204): SLIT_RS09780 (WP_013030082.1, 609 aa)
- CmoB, tRNA-U34 carboxymethyltransferase CmoB (COG0500; EC 2.5.1.-): SLIT_RS05710 (WP_013029280.1, 218 aa)
- CmoM, tRNA-U34 5-carboxymethoxyuridine methylase CmoM (COG2227; EC:2.1.1.-): SLIT_RS01460 (WP_013028438.1, 211 aa), SLIT_RS10335 (WP_013030195.1, 231 aa), SLIT_RS14360 (WP_013030998.1, 328 aa)
- TapT, tRNA-U47 aminocarboxypropyltransferase TapT (COG1187; EC:2.5.1.25): SLIT_RS02300 (WP_013028603.1, 243 aa), SLIT_RS04840 (WP_013029105.1, 180 aa), SLIT_RS06225 (WP_013029385.1, 241 aa), SLIT_RS06315 (WP_013029403.1, 280 aa), SLIT_RS14105 (WP_013030945.1, 272 aa)
- TrmL, tRNA(Leu) C34 or U34 (ribose-2'-O)-methylase TrmL, contains SPOUT domain (COG0219; EC 2.1.1.207): SLIT_RS13035 (WP_013030732.1, 186 aa)
- TrmR, tRNA 5-hydroxyU34 O-methylase TrmR/YrrM (COG4122; EC 2.1.1.-): SLIT_RS04450 (WP_013029026.1, 228 aa), SLIT_RS14395 (WP_013031005.1, 326 aa)
- Trm14, tRNA-G6 N2-methylase Trm14 (COG0116; EC 2.1.1.256): SLIT_RS14055 (WP_013030935.1, 381 aa)
- TruA, tRNA-U38,U39,U40 pseudouridine synthase TruA (COG0101; EC 5.4.99.12): SLIT_RS10585 (WP_013030244.1, 254 aa)
- TruB, tRNA-U55 pseudouridine synthase TruB (COG0130; EC 5.4.99.25): SLIT_RS07370 (WP_013029619.1, 313 aa)
- Tyw1, Wyosine [tRNA(Phe)-imidazoG37] synthetase (COG0731; EC 4.1.3.44): SLIT_RS01610 (WP_013028468.1, 279 aa)
Not found in this genome: MiaE (COG4445), Bud32 (COG3642), Pcc1 (COG2892), Trm11 (COG1041), CCA1 (COG1746), Cgi121 (COG1617), Gcd14 (COG2519), Pus10 (COG1258), SEN2 (COG1676), Tan1 (COG1818), Thg1 (COG4021), TiaS (COG1571), TmcA (COG1444), TmcAL (COG1323), Trl1 (COG5324), Trm5 (COG2520), TrmFO (COG1206), TrmK (COG2384), TrmN6 (COG4123), TrmO (COG1720), TrmY (COG1901), Trm1 (COG1867), Trm10 (COG2419), TruD (COG0585), Tyw3 (COG1590),  (COG2117)

Pathway or system: tRNA modification.
